Organism: Brassica napus
Source: MapMan bin assignment (PLAZA 5.0)

Genes assigned to this bin (3):
- A08p37390
- A10p01870
- C08p00530

MapMan bin: RNA processing > pre-mRNA splicing > U6-associated LSm accessory ribonucleoprotein complex > component LSm2
Identifier: 16.2.3.2
Parent bin: RNA processing > pre-mRNA splicing > U6-associated LSm accessory ribonucleoprotein complex
